Cobalamine/B12 biosynthesis in Sulfidibacter corallicola M133

Genome GCF_017498545.1 (Acidobacteriota); 7 of 24 orthologous groups present.

- CysG, Uroporphyrinogen-III C-methyltransferase (COG0007; EC 2.1.1.107): J3U87_RS13735 (WP_237383619.1, 257 aa), J3U87_RS32725 (WP_237380034.1, 264 aa)
  uroporphyrinogen III + 2 S-adenosyl-L-methionine = precorrin-2 + 2 S-adenosyl-L-homocysteine + H(+)
- CobB, Cobyrinic acid a,c-diamide synthase (COG1797; EC 6.3.5.9;EC6.3.5.11): J3U87_RS29390 (WP_237379360.1, 460 aa)
  hydrogenobyrinate + 2 L-glutamine + 2 ATP + 2 H2O = hydrogenobyrinate a,c-diamide + 2 L-glutamate + 2 ADP + 2 phosphate + 2 H(+); cob(II)yrinate + 2 L-glutamine + 2 ATP + 2 H2O = cob(II)yrinate a,c diamide + 2 L-glutamate + 2 ADP + 2 phosphate + 2 H(+)
- PduO, Cob(II)alamin adenosyltransferase (COG2096; EC 2.5.1.17): J3U87_RS15885 (WP_237384037.1, 220 aa)
  (1) 2 cob(II)alamin + reduced [electron-transfer flavoprotein] + 2 ATP = 2 adenosylcob(III)alamin + 2 triphosphate + oxidized [electron-transfer flavoprotein] + 3 H(+). (2) 2 cob(II)yrinate a,c diamide + reduced [electron-transfer flavoprotein] + 2 ATP = 2 adenosylcob(III)yrinate a,c-diamide + 2 triphosphate + oxidized [electron-transfer flavoprotein] + 3 H(+)
- CobQ, Cobyric acid synthase (COG1492; EC 6.3.5.10): J3U87_RS09640 (WP_237382833.1, 514 aa)
  adenosylcob(III)yrinate a,c-diamide + 4 L-glutamine + 4 ATP + 4 H2O = adenosylcob(III)yrate + 4 L-glutamate + 4 ADP + 4 phosphate + 4 H(+)
- CobU, Adenosyl cobinamide kinase/adenosyl cobinamide phosphate guanylyltransferase (COG2087; EC 2.7.7.62;EC 2.7.1.156): J3U87_RS19415 (WP_237377434.1, 178 aa)
  adenosylcob(III)inamide phosphate + GTP + H(+) = adenosylcob(III)inamide-GDP + diphosphate; (1) adenosylcob(III)inamide + GTP = adenosylcob(III)inamide phosphate + GDP + H(+). (2) adenosylcob(III)inamide + ATP = adenosylcob(III)inamide phosphate + ADP + H(+)
- CobS, Cobalamin synthase CobS (adenosylcobinamide-GDP ribazoletransferase) (COG0368; EC 2.7.8.26): J3U87_RS07915 (WP_237382498.1, 275 aa)
  (1) alpha-ribazole + adenosylcob(III)inamide-GDP = adenosylcob(III)alamin + GMP + H(+). (2) alpha-ribazole 5'-phosphate + adenosylcob(III)inamide-GDP = adenosylcob(III)alamin 5'-phosphate + GMP + H(+)
- CobT, NaMN:DMB phosphoribosyltransferase (COG2038; EC 2.4.2.21): J3U87_RS07920 (WP_237382499.1, 345 aa)
  5,6-dimethylbenzimidazole + nicotinate beta-D-ribonucleotide = alpha-ribazole 5'-phosphate + nicotinate + H(+)
Not found in this genome: CobF (COG2243), CobJ (COG1010), CobM (COG2875), CobK (COG2099), CobL (COG2241), CobL (COG2242), CobH (COG2082), CobN (COG1429), CobT2 (COG4547), BtuR (COG2109), CbiB (COG1270), CobY (COG2266), CbiK (COG4822), SirB (COG2138), CbiG (COG2073), CbiD (COG1903), CbiZ (COG1865)
